Organism: Alcanivorax hongdengensis A-11-3. Proteins placed by automatic annotation (unreviewed entries).

Sub-pathway: dUMP from dCTP (dUTP route)
Step 1 of 2: dCTP deaminase (EC 3.5.4.13). Genes: dcd (A11A3_05951, L0WDS9)
  dCTP + H2O + H(+) = dUTP + NH4(+) [RHEA:22680]
Step 2 of 2: dUTP diphosphatase (EC 3.6.1.23). Genes: dut (A11A3_09070, L0WBG0)
  dUTP + H2O = dUMP + diphosphate + H(+) [RHEA:10248]

Pathway: dUMP biosynthesis (pyrimidine metabolism) in Alcanivorax hongdengensis A-11-3.
